Organism: Pseudidiomarina piscicola. Proteins placed by automatic annotation (unreviewed entries).

Member: preQ1 synthase (EC 1.7.1.13). Genes: queF (PSI9734_00378, A0A6S6WJ94)
  7-aminomethyl-7-carbaguanine + 2 NADP(+) = 7-cyano-7-carbaguanine + 2 NADPH + 3 H(+) [RHEA:13409]
Member: tRNA-guanosine(34) preQ1 transglycosylase (EC 2.4.2.29). Genes: tgt (PSI9734_01993, A0A6S6WQG8)
  7-aminomethyl-7-carbaguanine + guanosine(34) in tRNA = 7-aminomethyl-7-carbaguanosine(34) in tRNA + guanine [RHEA:24104]
Member: S-adenosylmethionine:tRNA ribosyltransferase-isomerase (EC 2.4.99.17). Genes: queA (PSI9734_01994, A0A6S6WPJ5)
  7-aminomethyl-7-carbaguanosine(34) in tRNA + S-adenosyl-L-methionine = epoxyqueuosine(34) in tRNA + adenine + L-methionine + 2 H(+) [RHEA:32155]
Member: epoxyqueuosine reductase (EC 1.17.99.6). Genes: queG (PSI9734_01056, A0A6S6WLL4)
  epoxyqueuosine(34) in tRNA + AH2 = queuosine(34) in tRNA + A + H2O [RHEA:32159]

Pathway: tRNA-queuosine biosynthesis (trna modification) in Pseudidiomarina piscicola.
